MapMan bin: Cell wall organisation > lignin > monolignol biosynthesis > cinnamyl-alcohol dehydrogenase
Species: Cucumis sativus
Database: MapMan bin assignment (MapMan store resource 536)
Identifier: 21.6.1.8
Parent bin: Cell wall organisation > lignin > monolignol biosynthesis

Genes assigned to this bin (2):
- csav3_3g018190
- csav3_7g008140
